CTP biosynthesis via de novo pathway in Flavobacterium sufflavum

Class: Pyrimidine metabolism. Proteins placed by automatic annotation (unreviewed entries).

Sub-pathway: UDP from UMP (UMPK route)
Step 1 of 1: UMP kinase (EC 2.7.4.22). Genes: pyrH (EOD40_03685, A0A437L050)
  UMP + ATP = UDP + ADP [RHEA:24400]

Sub-pathway: CTP from UDP
Step 2 of 2: CTP synthase (glutamine hydrolyzing) (EC 6.3.4.2). Genes: pyrG (EOD40_17035, A0A437KL06)
  UTP + L-glutamine + ATP + H2O = CTP + L-glutamate + ADP + phosphate + 2 H(+) [RHEA:26426]
  UTP + NH4(+) + ATP = CTP + ADP + phosphate + 2 H(+) [RHEA:16597]
  L-glutamine + H2O = L-glutamate + NH4(+) [RHEA:15889]
